Membrane Metabolism in Actinomyces ruminicola KPR 7B
Subsystem of EMBL GEMs Actinomyces ruminicola KPR 7B, a genome-scale metabolic model of Actinomyces ruminicola KPR 7B. It holds 9 reactions.
The model file names no subsystems; reactions are grouped by the subsystem or pathway that their identifiers have in BiGG, VMH, KEGG or MetaCyc, so a group may be only a fragment of its pathway.

1. FASm220
   3 H+ + (S)-Methylmalonyl-CoA + 2 Nicotinamide adenine dinucleotide phosphate - reduced + Arachidic acid → CO2 + Coenzyme A + H2O + 2 Nicotinamide adenine dinucleotide phosphate + Methyl behenic acid  (cytosol)

2. FASm240
   3 H+ + (S)-Methylmalonyl-CoA + 2 Nicotinamide adenine dinucleotide phosphate - reduced + Methyl behenic acid → CO2 + Coenzyme A + H2O + 2 Nicotinamide adenine dinucleotide phosphate + Dimethyl lignoceric acid  (cytosol)

3. FASm260
   3 H+ + (S)-Methylmalonyl-CoA + 2 Nicotinamide adenine dinucleotide phosphate - reduced + Dimethyl lignoceric acid → CO2 + Coenzyme A + H2O + 2 Nicotinamide adenine dinucleotide phosphate + Tri-methyl hexacosanoate  (cytosol)

4. FASm280
   3 H+ + (S)-Methylmalonyl-CoA + 2 Nicotinamide adenine dinucleotide phosphate - reduced + Tri-methyl hexacosanoate → CO2 + Coenzyme A + H2O + 2 Nicotinamide adenine dinucleotide phosphate + Tetra-methyl octacosanoate  (cytosol)

5. PDIMAS
   2 H+ + 2 Tetra-methyl octacosanoate + Phthiocerol A → 2 H2O + Phthiocerol dimycocerosate A (Mtb)  (cytosol)

6. PREPTHS
   14 H+ + 2 Malonyl-CoA + 2 (S)-Methylmalonyl-CoA + 10 Nicotinamide adenine dinucleotide phosphate - reduced + Eicosanoyl-ACP (n-C20:0) → 2 CO2 + 4 Coenzyme A + 5 H2O + 10 Nicotinamide adenine dinucleotide phosphate + Phthiocerol precursor bound ACP  (cytosol)

7. PREPHACPH
   H2O + Phthiocerol precursor bound ACP → Acyl carrier protein + H+ + Phthiocerol precursor  (cytosol)

8. PHTHDLS
   H+ + Phthiocerol precursor → CO2 + Phthiodolone  (cytosol)

9. PHTHS
   S-Adenosyl-L-methionine + Nicotinamide adenine dinucleotide phosphate - reduced + Phthiodolone → S-Adenosyl-L-homocysteine + Nicotinamide adenine dinucleotide phosphate + Phthiocerol A  (cytosol)